Organism: Ruegeria pomeroyi DSS-3. Proteins placed by automatic annotation (unreviewed entries).

Member: UDP-N-acetylmuramoyl-L-alanyl-D-glutamate--2,6-diaminopimelate ligase (EC 6.3.2.13). Genes: murE (SPO1182, Q5LU76)
  UDP-N-acetyl-alpha-D-muramoyl-L-alanyl-D-glutamate + meso-2,6-diaminopimelate + ATP = UDP-N-acetyl-alpha-D-muramoyl-L-alanyl-gamma-D-glutamyl-meso-2,6-diaminopimelate + ADP + phosphate + H(+) [RHEA:23676]
Member: peptidoglycan glycosyltransferase (EC 2.4.99.28). Genes: mtgA (SPO3766, Q3V7J1), SPO3725 (Q5LM39), mrca (SPO2587, Q5LQA6), mreD (SPO0416, Q5LWC6), pbpC (SPO0135, Q5LWT2)
  [GlcNAc-(1->4)-Mur2Ac(oyl-L-Ala-gamma-D-Glu-L-Lys-D-Ala-D-Ala)](n)-di-trans,octa-cis-undecaprenyl diphosphate + beta-D-GlcNAc-(1->4)-Mur2Ac(oyl-L-Ala-gamma-D-Glu-L-Lys-D-Ala-D-Ala)-di-trans,octa-cis-undecaprenyl diphosphate = [GlcNAc-(1->4)-Mur2Ac(oyl-L-Ala-gamma-D-Glu-L-Lys-D-Ala-D-Ala)](n+1)-di-trans,octa-cis-undecaprenyl diphosphate + di-trans,octa-cis-undecaprenyl diphosphate + H(+) [RHEA:23708]
Member: UDP-N-acetylmuramoyl-tripeptide--D-alanyl-D-alanine ligase (EC 6.3.2.10). Genes: murF (SPO1183, Q5LU75)
  D-alanyl-D-alanine + UDP-N-acetyl-alpha-D-muramoyl-L-alanyl-gamma-D-glutamyl-meso-2,6-diaminopimelate + ATP = UDP-N-acetyl-alpha-D-muramoyl-L-alanyl-gamma-D-glutamyl-meso-2,6-diaminopimeloyl-D-alanyl-D-alanine + ADP + phosphate + H(+) [RHEA:28374]
Other members. Genes: SPO3428 (Q5LMY4), SPO2739 (Q5LPW0), SPO2205 (Q5LRC4), SPO1929 (Q5LS41), SPO0438 (Q5LWA4), mviN (SPO0396, Q5LWE6), SPO0031 (Q5LWI9), SPO0075 (Q5LWL8)

Pathway: peptidoglycan biosynthesis (cell wall biogenesis) in Ruegeria pomeroyi DSS-3.
